Gluconeogenesis in Aequorivita lipolytica

Class: Carbohydrate biosynthesis. Proteins placed by automatic annotation (unreviewed entries).

Member: glucose-6-phosphate isomerase (EC 5.3.1.9). Genes: pgi (ESV24_07240, A0A5C6YPX7)
  alpha-D-glucose 6-phosphate = beta-D-fructose 6-phosphate [RHEA:11816]
Member: triose-phosphate isomerase (EC 5.3.1.1). Genes: tpiA (ESV24_10975, A0A5C6YNR2)
  D-glyceraldehyde 3-phosphate = dihydroxyacetone phosphate [RHEA:18585]
Member: phosphoenolpyruvate carboxykinase (ATP) (EC 4.1.1.49). Genes: pckA (ESV24_08030, A0A5C6YPJ6)
  oxaloacetate + ATP = phosphoenolpyruvate + ADP + CO2 [RHEA:18617]
Member: pyruvate carboxylase (EC 6.4.1.1). Genes: ESV24_00250 (A0A5C6YT00)
  hydrogencarbonate + pyruvate + ATP = oxaloacetate + ADP + phosphate + H(+) [RHEA:20844]
